Organism: Morganella psychrotolerans. Proteins placed by automatic annotation (unreviewed entries).

Sub-pathway: L-asparagine from L-aspartate (ammonia route)
Step 1 of 1: aspartate--ammonia ligase (EC 6.3.1.1). Genes: asnA (AYY18_14480, A0A1B8HT58)
  L-aspartate + NH4(+) + ATP = L-asparagine + AMP + diphosphate + H(+) [RHEA:11372]

Pathway: L-asparagine biosynthesis (amino-acid biosynthesis) in Morganella psychrotolerans.
